A KEGG organism pathway
Organism: Janthinobacterium sp. HH102 (Prokaryotes > Bacteria > Betaproteobacteria > Janthinobacterium)
The steps and any description are KEGG's general ones. This genome's genes are matched to them by orthology.

Interactions and regulation (reference wiring, genes placed by orthology)
* Key: -> activation, -| inhibition, => induced expression, =| repressed expression, --- binding, -+- dissociation, ..> indirect effect, -/- lost interaction, ... state change.
* cobO_1 -> Cob(II)alamin (binding/association)

Genes
* cobO_1 (JAB4_011030): Cobalamin adenosyltransferase [K00798; EC 2.5.1.17]
* metH (JAB4_010220): Methionine synthase [K00548; EC 2.1.1.13]

The pathway described above: Cobalamin transport and metabolism - Janthinobacterium sp. HH102
KEGG pathway jah04980
Class: Organismal Systems > Digestive system
